AGORA2 Carnobacterium maltaricum ATCC 35586: Starch and sucrose metabolism
Organism: Carnobacterium maltaricum ATCC 35586
19 reactions and 17 genes.
Reactions are grouped by the subsystem they have in other AGORA2 strains.

- 8 Water + starch, structure 1 (1,6-{7[1,4-Glc], 4[1,4-Glc]}) -> 8 D-glucose + starch, structure 2 (1,6-{2[1,4-Glc], [1,4-Glc]}) in the extracellular. Alpha-Amylase, Extracellular (Strch1 -> Strch2), no gene assigned.
- Water + starch, structure 2 (1,6-{2[1,4-Glc], [1,4-Glc]}) -> D-glucose + Maltose in the extracellular. Oligo-1, 6-Glucosidase (Strch2 ->Strch3), Extracellular, no gene assigned.
- cellobiose + Water -> 2 D-glucose in the cytoplasm. 1,4-beta-D-Glucan glucohydrolase (EC 3.2.1.21), encoded by KQG_RS0108235 or KQG_RS0111725 or KQG_RS0115145 or KQG_RS0114115 or KQG_RS0100875 or KQG_RS0108195 or KQG_RS0109445 or KQG_RS0116585 or KQG_RS0104315.
- Water + alpha-Methyl-D-glucoside <-> D-glucose + methanol in the cytoplasm. beta-glucosidase (methyl-alpha-D-glucoside) (EC 3.2.1.21), encoded by KQG_RS0114115 or KQG_RS0108195 or KQG_RS0100875 or KQG_RS0109445 or KQG_RS0116585 or KQG_RS0104315 or KQG_RS0108235 or KQG_RS0111725 or KQG_RS0115145.
- Water + beta-Methylglucoside <-> D-glucose + methanol in the cytoplasm. beta-glucosidase (EC 3.2.1.21), encoded by KQG_RS0108235 or KQG_RS0111725 or KQG_RS0115145 or KQG_RS0109445 or KQG_RS0114115 or KQG_RS0100875 or KQG_RS0108195 or KQG_RS0104315 or KQG_RS0116585.
- Maltose + hydrogenphosphate <-> beta D-Glucose 1-phosphate + D-glucose in the cytoplasm. Maltose phosphorylase (EC 2.4.1.8), encoded by KQG_RS0108320 and KQG_RS0108320.
- hydrogenphosphate + Trehalose <-> beta D-Glucose 1-phosphate + D-glucose in the cytoplasm. alpha,alpha-Trehalose:orthophosphate beta-D-glucosyltransferase (EC 2.4.1.64), encoded by KQG_RS0108320 and KQG_RS0108320.
- Dextrin + 5 Water -> 6 D-glucose in the cytoplasm. Maltodextrin glucosidase (dextrin) (EC 3.2.1.20), encoded by KQG_RS0101615.
- Water + Sucrose 6-phosphate -> D-Fructose + D-Glucose 6-phosphate in the cytoplasm. beta-fructofuranosidase (EC 3.2.1.26), encoded by KQG_RS0108500 or KQG_RS0101660.
- Water + Isomaltose, Brachiose -> 2 D-glucose in the cytoplasm. Isomaltose 6-alpha-D-glucanohydrolase (EC 3.2.1.10), encoded by KQG_RS0101615.
- Water + Maltose 6-phosphate -> D-Glucose 6-phosphate + D-glucose in the cytoplasm. maltose-6-phosphate hydrolase (EC 3.2.1.122), encoded by KQG_RS0111750.
- Water + maltoheptaose -> D-glucose + Maltohexaose in the cytoplasm. Maltodextrin glucosidase (maltoheptaose) (EC 3.2.1.1), encoded by KQG_RS0101615.
- Water + Maltohexaose -> D-glucose + maltopentaose in the cytoplasm. Maltodextrin glucosidase (maltohexaose) (EC 3.2.1.1), encoded by KQG_RS0101615.
- Water + maltopentaose -> D-glucose + Maltotetraose in the cytoplasm. Maltodextrin glucosidase (maltopentaose) (EC 3.2.1.1), encoded by KQG_RS0101615.
- Water + Maltotetraose -> D-glucose + maltotriose in the cytoplasm. Maltodextrin glucosidase (maltotetraose) (EC 3.2.1.1), encoded by KQG_RS0101615.
- Water + maltotriose -> D-glucose + Maltose in the cytoplasm. Maltodextrin Glucosidase (Maltotriose) (EC 3.2.1.20), encoded by KQG_RS0101615.
- Water + Maltose -> 2 D-glucose in the cytoplasm. Alpha-Glucosidase (EC 3.2.1.20), encoded by KQG_RS0101615.
- Acetyl-CoA + Maltose <-> Acetyl-maltose + Coenzyme A in the cytoplasm. maltose O-acetyltransferase (EC 2.3.1.79), encoded by KQG_RS0104470 or KQG_RS0113225.
- Water + alpha,alpha-Trehalose 6-phosphate -> D-Glucose 6-phosphate + D-glucose in the cytoplasm. trehalose-6-phosphate hydrolase (EC 3.2.1.93), encoded by KQG_RS0108610.

Genes: KQG_RS0108235, KQG_RS0111725, KQG_RS0115145, KQG_RS0114115, KQG_RS0100875, KQG_RS0108195, KQG_RS0109445, KQG_RS0116585, KQG_RS0104315, KQG_RS0101615, KQG_RS0108500, KQG_RS0101660, KQG_RS0111750, KQG_RS0104470, KQG_RS0113225, KQG_RS0108320, KQG_RS0108610